Fructose and mannose metabolism - Flavobacterium acetivorans
KEGG pathway fav00051
Organism: Flavobacterium acetivorans (Prokaryotes > Bacteria > Bacteroidota > Flavobacterium)
Projected from a reference pathway through KEGG orthologs, so not all of it need apply to this organism.
Only part of this genome's gene assignments is listed here.
Class: Metabolism > Carbohydrate metabolism

GDP-Man biosynthesis, Fru-6P => GDP-Man (module M01000, complete in this genome)
(1) D-Fructose 6-phosphate <=> D-Mannose 6-phosphate. D-Mannose 6-phosphate <=> D-Fructose 6-phosphate (R00772, EC 5.3.1.8). Catalysed by mannose-6-phosphate isomerase: LNP19_09320.
(2) D-Mannose 6-phosphate <=> D-Mannose 1-phosphate (R01818, EC 5.4.2.8). Catalysed by phosphomannomutase: glmM (LNP19_11070).
(3) D-Mannose 1-phosphate => GDP-mannose. Reaction R00885.

Further reactions
* D-Fructose 6-phosphate => D-Fructose 1,6-bisphosphate. ATP + D-Fructose 6-phosphate <=> ADP + D-Fructose 1,6-bisphosphate (R00756, EC 2.7.1.11). Catalysed by 6-phosphofructokinase 1: pfkA (LNP19_14230).
* D-Fructose 1,6-bisphosphate => D-Fructose 6-phosphate. D-Fructose 1,6-bisphosphate + H2O <=> D-Fructose 6-phosphate + Orthophosphate (R00762, EC 3.1.3.11). Catalysed by fructose-1,6-bisphosphatase I: fbp (LNP19_05825).
* D-Fructose 1,6-bisphosphate <=> D-Glyceraldehyde 3-phosphate. D-Fructose 1,6-bisphosphate <=> Glycerone phosphate + D-Glyceraldehyde 3-phosphate (R01068, EC 4.1.2.13). Catalysed by fructose-bisphosphate aldolase, class II: fbaA (LNP19_02665).
* D-Glyceraldehyde 3-phosphate <=> Glycerone phosphate (R01015, EC 5.3.1.1). Catalysed by triosephosphate isomerase (TIM): tpiA (LNP19_13905).
* D-Fructose 1-phosphate <=> Glycerone phosphate + D-Glyceraldehyde (R02568, EC 4.1.2.13). Catalysed by fructose-bisphosphate aldolase, class II: fbaA.
* D-Allose 6-phosphate <=> D-Allulose 6-phosphate (R09030, EC 5.3.1.6). Catalysed by ribose 5-phosphate isomerase B: rpiB (LNP19_04180).

Modules complete in this genome
* GDP-Man biosynthesis, Fru-6P => GDP-Man (M01000)
